2763664.3 (emmamglass/ProbioticsAndWomensHealth): Histidine metabolism
Organism: Jutongia hominis
10 reactions and 13 genes.
The model file names no subsystems; reactions are grouped by the subsystem or pathway that their identifiers have in BiGG, VMH, KEGG or MetaCyc, so a group may be only a fragment of its pathway.
Gene identifiers with a prefix, such as cpy:Cphy_2786, appear to be sequence matches in KEGG and can belong to other species.

reaction | equation | compartment | EC | gene rule | PMID
Phosphoribosyladenosine Triphosphate:Pyrophosphate Phosphoribosyltransferase | ATP + PRPP → PPi + H+ + Phosphoribosyl-ATP | cytosol | 2.4.2.17 | cpy:Cphy_2786 or anr:Ana3638_16125 | -
Phosphoribosyl-Atp Pyrophosphatase | Phosphoribosyl-ATP + H2O → Phosphoribosyl-AMP + PPi + 2 H+ | cytosol | 3.6.1.31 | anr:Ana3638_16145 or vff:VITFI_CDS0187 | -
1-(5-phospho-D-ribosyl)-AMP 1,6-hydrolase | H2O + Phosphoribosyl-AMP ⇌ phosphoribosylformiminoaicar-phosphate | cytosol | 3.5.4.19 | anr:Ana3638_16145 or vff:VITFI_CDS0187 | -
1-(5-Phosphoribosyl)-5-[(5-Phosphoribosylamino)Methylideneamino]Imidazole-4-Carboxamide Ketol-Isomerase | phosphoribosylformiminoaicar-phosphate ⇌ phosphoribulosylformimino-AICAR-phosphate | cytosol | 5.3.1.16 | ehl:EHLA_0185 | -
GLUTAMIDOTRANS-RXN | phosphoribulosylformimino-AICAR-phosphate + L-Glutamine → D-erythro-imidazol-glycerol-phosphate + AICAR + L-Glutamate + H+ | cytosol | 2.4.2.-, 4.1.3.-, 4.3.2.10 | ehl:EHLA_1173 or acel:acsn021_31070 | -
5-Amino-2-oxopentanoate:2-oxoglutarate aminotransferase | imidazole acetol-phosphate + L-Glutamate ⇌ L-histidinol-phosphate + 2-Oxoglutarate | cytosol | 2.6.1.9 | rim:ROI_38050 or aeq:AEQU_0678 | -
HISTIDPHOS-RXN | H2O + L-histidinol-phosphate → Phosphate + L-Histidinol | cytosol | 3.1.3.15 | rim:ROI_38890 or ert:EUR_24750 | -
Histidinol dehydrogenase | L-Histidinol + NAD ⇌ NADH + H+ + L-Histidinal | cytosol | 1.1.1.23 | eel:EUBELI_01022 | -
Histidinal dehydrogenase | L-Histidinal + H2O + NAD ⇌ L-Histidine + NADH + 2 H+ | cytosol | 1.1.1.23 | eel:EUBELI_01022 | -
D-erythro-1-(Imidazol-4-yl)glycerol 3-phosphate hydro-lyase | D-erythro-imidazol-glycerol-phosphate → H2O + imidazole acetol-phosphate | cytosol | 4.2.1.19 | ehl:EHLA_1079 | -